L-serine biosynthesis in Staphylococcus saprophyticus subsp. saprophyticus ATCC 15305 = NCTC 7292

Class: Amino-acid biosynthesis. Proteins placed by automatic annotation (unreviewed entries).

Sub-pathway: L-serine from 3-phospho-D-glycerate
Step 1 of 3: phosphoglycerate dehydrogenase (EC 1.1.1.95); 2-oxoglutarate reductase (EC 1.1.1.399). Genes: SSP1039 (Q49YF7)
  (2R)-3-phosphoglycerate + NAD(+) = 3-phosphooxypyruvate + NADH + H(+) [RHEA:12641]
  (R)-2-hydroxyglutarate + NAD(+) = 2-oxoglutarate + NADH + H(+) [RHEA:49612]
